Fatty acid beta-oxidation in Achromobacter spanius

Class: Lipid metabolism. Proteins placed by automatic annotation (unreviewed entries).

Member: long-chain-acyl-CoA dehydrogenase (EC 1.3.8.8); medium-chain acyl-CoA dehydrogenase (EC 1.3.8.7). Genes: CLM73_18695 (A0A2S0IAB7)
  a long-chain 2,3-saturated fatty acyl-CoA + oxidized [electron-transfer flavoprotein] + H(+) = a long-chain (2E)-enoyl-CoA + reduced [electron-transfer flavoprotein] [RHEA:17721]
  a medium-chain 2,3-saturated fatty acyl-CoA + oxidized [electron-transfer flavoprotein] + H(+) = a medium-chain (2E)-enoyl-CoA + reduced [electron-transfer flavoprotein] [RHEA:14477]
Member: 3-hydroxyacyl-CoA dehydrogenase (EC 1.1.1.35). Genes: CLM73_06230 (A0A2S0I3Y4), CLM73_15780 (A0A2S0I8V0), CLM73_18715 (A0A2S0IAB6), CLM73_18705 (A0A2S0IAF4), CLM73_19985 (A0A2S0IB68)
  a (3S)-3-hydroxyacyl-CoA + NAD(+) = a 3-oxoacyl-CoA + NADH + H(+) [RHEA:22432]
